A KEGG organism pathway
Organism: Colletotrichum lupini (Eukaryotes > Fungi > Ascomycetes > Sordariomycetes)
Projected from a reference pathway through KEGG orthologs, so not all of it need apply to this organism.
Only part of this genome's gene assignments is listed here.

## Genes
- CLUP02_01037: uncharacterized protein [K04499; EC 5.6.2.4]
- CLUP02_06236: ubiquitin carboxyl-terminal hydrolase, family 1 [K05610; EC 3.4.19.12]
- CLUP02_13278: histone deacetylase [K06067; EC 3.5.1.98]
- CLUP02_10240: SWR1-complex protein 4 [K11324]
- CLUP02_01202: RuvB-like helicase 2 [K11338; EC 5.6.2.3]
- CLUP02_03116: snf5/smarcb1/ini1 [K11648]
- CLUP02_14863: SWIRM domain-containing protein [K11649]
- CLUP02_11494: SNF2 family domain-containing protein [K11661; EC 5.6.2.-]
- CLUP02_04002: YL1 nuclear protein [K11664]

Name of this pathway: ATP-dependent chromatin remodeling - Colletotrichum lupini
KEGG pathway clup03082
Class: Genetic Information Processing > Chromosome
